L-proline biosynthesis in Halorientalis regularis

Class: Amino-acid biosynthesis. Proteins placed by automatic annotation (unreviewed entries).

Sub-pathway: L-glutamate 5-semialdehyde from L-glutamate
Step 1 of 2: glutamate 5-kinase (EC 2.7.2.11). Genes: proB (SAMN05216218_10298, A0A1G7GLQ0)
  L-glutamate + ATP = L-glutamyl 5-phosphate + ADP [RHEA:14877]
Step 2 of 2: glutamate-5-semialdehyde dehydrogenase (EC 1.2.1.41). Genes: proA (SAMN05216218_10297, A0A1G7GLN7)
  L-glutamate 5-semialdehyde + phosphate + NADP(+) = L-glutamyl 5-phosphate + NADPH + H(+) [RHEA:19541]

Sub-pathway: L-proline from L-glutamate 5-semialdehyde
Step 1 of 1: pyrroline-5-carboxylate reductase (EC 1.5.1.2). Genes: proC (SAMN05216218_10299, A0A1G7GLT8)
  L-proline + NADP(+) = (S)-1-pyrroline-5-carboxylate + NADPH + 2 H(+) [RHEA:14109]
  L-proline + NAD(+) = (S)-1-pyrroline-5-carboxylate + NADH + 2 H(+) [RHEA:14105]
